N(7)-methylguanine-tRNA biosynthesis in Knoellia koreensis

Class: tRNA modification. Proteins placed by automatic annotation (unreviewed entries).

Member: tRNA (guanine(46)-N(7))-methyltransferase (EC 2.1.1.33). Genes: trmB (HJG52_08785, A0A849HFR5)
  guanosine(46) in tRNA + S-adenosyl-L-methionine = N(7)-methylguanosine(46) in tRNA + S-adenosyl-L-homocysteine [RHEA:42708]
